Organism: Pedobacter frigoris. Proteins placed by automatic annotation (unreviewed entries).

Member: aldose 1-epimerase (EC 5.1.3.3). Genes: FA047_12045 (A0A4U1CG01), FA047_05020 (A0A4U1CNE5)
  alpha-D-glucose = beta-D-glucose [RHEA:10264]

Pathway: hexose metabolism (carbohydrate metabolism) in Pedobacter frigoris.
